# Protein biosynthesis > translation initiation > Pre-Initiation Complex (PIC) module > eIF1 PIC assembly factor activity

Organism: Triticum dicoccoides
Source: MapMan bin assignment (PLAZA 5.0)

Protein biosynthesis > translation initiation > Pre-Initiation Complex (PIC) module > eIF1 PIC assembly factor activity > assembly factor (eIF1) (7):
TRIDC3BG053370 TRIDC2BG072240 LOC119285479 TRIDC2AG029130 LOC119348845 TRIDC2AG067040 TRIDC2BG032790

Protein biosynthesis > translation initiation > Pre-Initiation Complex (PIC) module > eIF1 PIC assembly factor activity > assembly factor (eIF1A) (2):
- TRIDC7AG047300
- TRIDC7BG040410

Identifier: 17.4.1.1
Parent bin: Protein biosynthesis > translation initiation > Pre-Initiation Complex (PIC) module
Child terms with annotated genes: Protein biosynthesis > translation initiation > Pre-Initiation Complex (PIC) module > eIF1 PIC assembly factor activity > assembly factor (eIF1) (7); Protein biosynthesis > translation initiation > Pre-Initiation Complex (PIC) module > eIF1 PIC assembly factor activity > assembly factor (eIF1A) (2)
